Organism: Sandaracinobacteroides saxicola M6, genome GCF_014117445.1 (Alphaproteobacteria); 2 of 3 orthologous groups of one pathway present.

- LipA, Lipoate synthase (COG0320; EC 2.8.1.8): H3309_RS07465 (WP_182298129.1, 308 aa)
- LipB, Lipoate-protein ligase B (COG0321; EC 2.3.1.181): H3309_RS13155 (WP_182295139.1, 224 aa)
Not found in this genome: LplA (COG0095)

Pathway or system: Lipoate biosynthesis.
